A KEGG organism pathway
Organism: Mucilaginibacter ginsenosidivorax (Prokaryotes > Bacteria > Bacteroidota > Mucilaginibacter)
Projected from a reference pathway through KEGG orthologs, so not all of it need apply to this organism.

[Reaction sequence 1]
Step 1: Propanoyl-CoA => (S)-Methylmalonyl-CoA. ATP + Propanoyl-CoA + HCO3- <=> ADP + Orthophosphate + (S)-Methylmalonyl-CoA (R01859, EC 6.4.1.3). Catalysed by propionyl-CoA carboxylase beta subunit: FSB76_20445.
Step 2: (S)-Methylmalonyl-CoA <=> (R)-Methylmalonyl-CoA. (R)-Methylmalonyl-CoA <=> (S)-Methylmalonyl-CoA (R02765, EC 5.1.99.1). Catalysed by methylmalonyl-CoA/ethylmalonyl-CoA epimerase: mce (FSB76_28695).
Step 3: (R)-Methylmalonyl-CoA <=> Succinyl-CoA (R00833, EC 5.4.99.2). Catalysed by methylmalonyl-CoA mutase, N-terminal domain: FSB76_16985; methylmalonyl-CoA mutase, C-terminal domain: FSB76_06930.

[Further reactions]
  (Z)-But-2-ene-1,2,3-tricarboxylate <=> (2S,3R)-3-Hydroxybutane-1,2,3-tricarboxylate. (2S,3R)-3-Hydroxybutane-1,2,3-tricarboxylate <=> (Z)-But-2-ene-1,2,3-tricarboxylate + H2O (R04425, EC 4.2.1.99). Catalysed by aconitate hydratase A / 2-methylisocitrate dehydratase: FSB76_18315.
  Propanoyl-CoA <=> Propionyladenylate. Propionyladenylate + CoA <=> AMP + Propanoyl-CoA (R00926, EC 6.2.1.1). Catalysed by acetyl-CoA synthetase: acs (FSB76_17875).
  Propionyladenylate <=> Propanoate. ATP + Propanoate <=> Diphosphate + Propionyladenylate (R01354, EC 6.2.1.1). Catalysed by acetyl-CoA synthetase: acs.
  Thiamin diphosphate + 2-Oxobutanoate => 2-(alpha-Hydroxypropyl)thiamine diphosphate. 2-Oxobutanoate + Thiamin diphosphate <=> 2-(alpha-Hydroxypropyl)thiamine diphosphate + CO2 (R10996, EC 1.2.4.4). Catalysed by 2-oxoisovalerate dehydrogenase E1 component: FSB76_11665.
  2-(alpha-Hydroxypropyl)thiamine diphosphate + Enzyme N6-(lipoyl)lysine <=> Enzyme N6-(S-propyldihydrolipoyl)lysine + Thiamin diphosphate (R10997, EC 1.2.4.4). Catalysed by 2-oxoisovalerate dehydrogenase E1 component: FSB76_11665.
  Enzyme N6-(dihydrolipoyl)lysine => Enzyme N6-(lipoyl)lysine. Enzyme N6-(dihydrolipoyl)lysine + NAD+ <=> Enzyme N6-(lipoyl)lysine + NADH + H+ (R07618, EC 1.8.1.4). Catalysed by dihydrolipoyl dehydrogenase: lpdA (FSB76_08505), lpdA (FSB76_25840).
  Propanoate <=> Propanoyl phosphate. ATP + Propanoate <=> ADP + Propanoyl phosphate (R01353, EC 2.7.2.1). Catalysed by acetate kinase: FSB76_24725.
  Acetyl-CoA => Malonyl-CoA. ATP + Acetyl-CoA + HCO3- <=> ADP + Orthophosphate + Malonyl-CoA (R00742, EC 6.4.1.2). Catalysed by acetyl-CoA carboxylase, biotin carboxylase subunit: accC (FSB76_25815); acetyl-CoA carboxylase carboxyl transferase subunit alpha: FSB76_09135; acetyl-CoA carboxylase carboxyl transferase subunit beta: FSB76_30540; acetyl-CoA carboxylase biotin carboxyl carrier protein: accB (FSB76_17080).
  Succinate <=> Succinyl-CoA. ATP + Succinate + CoA <=> ADP + Orthophosphate + Succinyl-CoA (R00405, EC 6.2.1.5). Catalysed by succinyl-CoA synthetase alpha subunit: sucD (FSB76_05810); succinyl-CoA synthetase beta subunit: sucC (FSB76_23865).

This pathway is Propanoate metabolism - Mucilaginibacter ginsenosidivorax.
KEGG pathway mgk00640
Class: Metabolism > Carbohydrate metabolism
